One subsystem of AGORA2 Porphyromonas gingivicanis JCM 15907, a genome-scale metabolic model of Porphyromonas gingivicanis JCM 15907, version 2.01: 12 reactions and 12 genes.
Reactions are grouped by the subsystem they have in other AGORA2 strains.

- chorismate + L-glutamine => 4-amino-4-deoxychorismate + L-glutamate in the cytoplasm. 4-amino-4-deoxychorismate synthase (EC 2.6.1.85), encoded by JCM15907_RS03330 or JCM15907_RS03330 or JCM15907_RS03335.
- 5-Formiminotetrahydrofolate + L-glutamate <=> N-Formimidoyl-L-glutamate + H+ + 5,6,7,8-Tetrahydrofolate in the cytoplasm. Glutamate formiminotransferase (EC 2.1.2.5) @ Glutamate formyltransferase, encoded by JCM15907_RS03445.
- 7,8-Dihydrofolate + H+ + NADPH <=> NADP+ + 5,6,7,8-Tetrahydrofolate in the cytoplasm. Dihydrofolate Reductase (EC 1.5.1.3), encoded by JCM15907_RS01115.
- ATP + Formate + 5,6,7,8-Tetrahydrofolate => 10-Formyltetrahydrofolate + ADP + phosphate in the cytoplasm. Formate-Tetrahydrofolate Ligase (EC 6.3.2.17), encoded by JCM15907_RS04055.
- H2O + 5,10-Methenyltetrahydrofolate <=> 10-Formyltetrahydrofolate + H+ in the cytoplasm. Methenyltetrahydrofolate Cyclohydrolase (EC 3.5.4.9), encoded by JCM15907_RS04055 or (JCM15907_RS01830 and JCM15907_RS01830).
- 7,8-Dihydrofolate + NADP+ <=> Folate + NADPH in the cytoplasm. dihydrofolate reductase (EC 1.5.1.3), encoded by JCM15907_RS01115.
- Dihydroneopterin => 2-Amino-4-hydroxy-6-hydroxymethyl-7,8-dihydropteridine + glycolaldehyde in the cytoplasm. dihydroneopterin aldolase (EC 4.1.2.25), encoded by JCM15907_RS07910.
- 2-Amino-4-hydroxy-6-hydroxymethyl-7,8-dihydropteridine + ATP => 2-Amino-4-hydroxy-6-hydroxymethyl-7,8-dihydropteridine diphosphate + AMP + H+ in the cytoplasm. 2-amino-4-hydroxy-6-hydroxymethyldihydropteridine diphosphokinase (EC 2.7.6.3), encoded by JCM15907_RS02900 or JCM15907_RS01545 or JCM15907_RS01750.
- 5-Formiminotetrahydrofolate + 2 H+ <=> 5,10-Methenyltetrahydrofolate + Ammonium in the cytoplasm. Formiminotetrahydrofolate Cyclodeaminase (Ec 4.3.1.4) (EC 3.2.1.18), encoded by JCM15907_RS03455.
- 5,10-Methylenetetrahydrofolate + NADP+ <=> 5,10-Methenyltetrahydrofolate + NADPH in the cytoplasm. Methylenetetrahydrofolate Dehydrogenase (NADP) (EC 1.5.1.5), encoded by JCM15907_RS01830 and JCM15907_RS01830.
- 5-formyltetrahydrofolate(2-) + ATP => ADP + 5,10-Methenyltetrahydrofolate + phosphate in the cytoplasm. 5-Formethyltetrahydrofolate Cyclo-Ligase (EC 6.3.3.2), encoded by JCM15907_RS01630.
- 5-Methyltetrahydrofolate + NADP+ <=> 2 H+ + 5,10-Methylenetetrahydrofolate + NADPH in the cytoplasm. methylenetetrahydrofolate reductase NADPH2 (EC 1.5.1.20), no gene assigned.

Subsystem: Folate metabolism